Organism: Guillardia theta CCMP2712. Proteins placed by automatic annotation (unreviewed entries).

Sub-pathway: UDP-alpha-D-xylose from UDP-alpha-D-glucuronate
Step 1 of 1: UDP-glucuronate decarboxylase (EC 4.1.1.35). Genes: GUITHDRAFT_90059 (L1IK29)
  UDP-alpha-D-glucuronate + H(+) = UDP-alpha-D-xylose + CO2 [RHEA:23916]

Pathway: UDP-alpha-D-xylose biosynthesis (nucleotide-sugar biosynthesis) in Guillardia theta CCMP2712.
